Protein neddylation in Crotophaga sulcirostris

Class: Protein modification. Proteins placed by automatic annotation (unreviewed entries).

Other members. Genes: Uba3 (CROSUL_R01730, A0A7K5HAI1), Nae1 (CROSUL_R03732, A0A7K5HQQ1)
